A KEGG organism pathway
Organism: Lactococcus sp. NH2-7C (Prokaryotes > Bacteria > Bacilli > Lactococcus)
Projected from a reference pathway through KEGG orthologs, so not all of it need apply to this organism.
Only part of this genome's gene assignments is listed here.

[Reaction sequence 1]
1. L-Serine <=> O-Acetyl-L-serine. L-Serine + Acetyl-CoA <=> O-Acetyl-L-serine + CoA (R00586, EC 2.3.1.30). Catalysed by serine O-acetyltransferase: cysE (QJV49_04640).
2. O-Acetyl-L-serine + Hydrogen sulfide => L-Cysteine. O-Acetyl-L-serine + Hydrogen sulfide <=> L-Cysteine + Acetate (R00897, EC 2.5.1.47). Catalysed by cysteine synthase: cysK (QJV49_10110), cysK (QJV49_11600).

[Reaction sequence 2 (genes listed for only part of it)]
1. L-Aspartate => 4-Phospho-L-aspartate. Reaction R00480.
2. 4-Phospho-L-aspartate => L-Aspartate 4-semialdehyde. Reaction R02291.
3. L-Aspartate 4-semialdehyde <=> L-Homoserine. L-Homoserine + NAD+ <=> L-Aspartate 4-semialdehyde + NADH + H+ (R01773, EC 1.1.1.3). Catalysed by homoserine dehydrogenase: QJV49_00600. Alternatively: L-Homoserine + NADP+ <=> L-Aspartate 4-semialdehyde + NADPH + H+ (R01775, EC 1.1.1.3). Catalysed by homoserine dehydrogenase: QJV49_00600.
4. L-Homoserine <=> O-Succinyl-L-homoserine. Succinyl-CoA + L-Homoserine <=> CoA + O-Succinyl-L-homoserine (R01777, EC 2.3.1.46). Catalysed by homoserine O-succinyltransferase/O-acetyltransferase: metA (QJV49_05350).
5. O-Succinyl-L-homoserine => L-Cystathionine. Reaction R03260.
6. From the product of step 3: L-Homoserine => O-Phospho-L-homoserine. ATP + L-Homoserine <=> ADP + O-Phospho-L-homoserine (R01771, EC 2.7.1.39). Catalysed by homoserine kinase: thrB (QJV49_00605).
7. O-Phospho-L-homoserine => L-Cystathionine. Reaction R13363.
8. L-Cystathionine => L-Homocysteine. L-Cystathionine + H2O <=> L-Homocysteine + Ammonia + Pyruvate (R01286, EC 4.4.1.13). Catalysed by cysteine-S-conjugate beta-lyase: QJV49_11595.
9. L-Homocysteine => L-Methionine. 5-Methyltetrahydropteroyltri-L-glutamate + L-Homocysteine <=> Tetrahydropteroyltri-L-glutamate + L-Methionine (R04405, EC 2.1.1.14). Catalysed by 5-methyltetrahydropteroyltriglutamate--homocysteine methyltransferase: metE (QJV49_01055).

[Further reactions]
  L-Methionine => S-Adenosyl-L-methionine. Orthophosphate + Diphosphate + S-Adenosyl-L-methionine <=> ATP + L-Methionine + H2O (R00177, EC 2.5.1.6). Catalysed by S-adenosylmethionine synthetase: metK (QJV49_05210).
  L-Homoserine => O-Acetyl-L-homoserine. Acetyl-CoA + L-Homoserine <=> CoA + O-Acetyl-L-homoserine (R01776, EC 2.3.1.31). Catalysed by homoserine O-succinyltransferase/O-acetyltransferase: metA.
  2-Oxobutanoate <=> (S)-2-Aminobutanoate. (S)-2-Aminobutanoate + 2-Oxoglutarate <=> 2-Oxobutanoate + L-Glutamate (R10991, EC 2.6.1.42). Catalysed by branched-chain amino acid aminotransferase: QJV49_01220.
  L-Cysteine <=> Pyruvate. L-Cysteine + H2O <=> Hydrogen sulfide + Pyruvate + Ammonia (R00782, EC 4.4.1.13). Catalysed by cysteine-S-conjugate beta-lyase: QJV49_11595.
  Mercaptopyruvate => 3-Mercaptolactate. 3-Mercaptolactate + NAD+ <=> Mercaptopyruvate + NADH + H+ (R03104, EC 1.1.1.27). Catalysed by L-lactate dehydrogenase: QJV49_00450, QJV49_01535, QJV49_09960.
  L-Cystine => Thiocysteine. L-Cystine + H2O <=> Pyruvate + Ammonia + Thiocysteine (R02408, EC 4.4.1.13). Catalysed by cysteine-S-conjugate beta-lyase: QJV49_11595.
  L-Serine => Dehydroalanine. L-Serine <=> Dehydroalanine + H2O (R00590, EC 4.3.1.17). Catalysed by L-serine dehydratase: sdaAB (QJV49_11800), sdaAA (QJV49_11805).
  O-Phospho-L-serine <=> 3-Phosphonooxypyruvate. O-Phospho-L-serine + 2-Oxoglutarate <=> 3-Phosphonooxypyruvate + L-Glutamate (R04173, EC 2.6.1.52). Catalysed by phosphoserine aminotransferase: serC (QJV49_10510).
  3-Phosphonooxypyruvate <=> 3-Phospho-D-glycerate. 3-Phospho-D-glycerate + NAD+ <=> 3-Phosphonooxypyruvate + NADH + H+ (R01513, EC 1.1.1.95). Catalysed by D-3-phosphoglycerate dehydrogenase / 2-oxoglutarate reductase: QJV49_10515.
  O-Phospho-L-serine => L-Cysteine. O-Phospho-L-serine + Hydrogen sulfide <=> L-Cysteine + Orthophosphate (R07274, EC 2.5.1.47). Catalysed by cysteine synthase: cysK.

Name of this pathway: Cysteine and methionine metabolism - Lactococcus sp. NH2-7C
KEGG pathway lacn00270
Class: Metabolism > Amino acid metabolism

[Modules complete in this genome]
  Cysteine biosynthesis, serine => cysteine (M00021)
